A KEGG organism pathway
Organism: Fusobacterium polymorphum (Prokaryotes > Bacteria > Fusobacteriota > Fusobacterium)
Genes are placed on KEGG's reference pathway by orthology. The organism may not use every step.

Reactions:
* Acetoacetyl-CoA => Acetyl-CoA. 2 Acetyl-CoA <=> CoA + Acetoacetyl-CoA (R00238, EC 2.3.1.9). Catalysed by acetyl-CoA C-acetyltransferase: thlA (ERS445057_01801).
* L-Lysine <=> D-Lysine (R00460, EC 5.1.1.10). Catalysed by amino-acid racemase: ygeA (ERS445057_00711).
* L-Lysine <=> (3S)-3,6-Diaminohexanoate (R00461, EC 5.4.3.2). Catalysed by lysine 2,3-aminomutase: kamA (ERS445057_00493).
* (3S)-3,6-Diaminohexanoate <=> (3S,5S)-3,5-Diaminohexanoate (R03275, EC 5.4.3.3). Catalysed by beta-lysine 5,6-aminomutase alpha subunit: ERS445057_00496; beta-lysine 5,6-aminomutase beta subunit: ERS445057_00497.
* (3S,5S)-3,5-Diaminohexanoate <=> (S)-5-Amino-3-oxohexanoic acid. (3S,5S)-3,5-Diaminohexanoate + H2O + NAD+ <=> (S)-5-Amino-3-oxohexanoic acid + Ammonia + NADH + H+ (R03349, EC 1.4.1.11). Catalysed by L-erythro-3,5-diaminohexanoate dehydrogenase: ERS445057_00492.
* (S)-5-Amino-3-oxohexanoic acid => Acetoacetate + L-3-Aminobutyryl-CoA. (S)-5-Amino-3-oxohexanoic acid + Acetyl-CoA <=> L-3-Aminobutyryl-CoA + Acetoacetate (R10564, EC 2.3.1.247). Catalysed by 3-keto-5-aminohexanoate cleavage enzyme: ERS445057_00491.
* L-3-Aminobutyryl-CoA => Crotonoyl-CoA. L-3-Aminobutyryl-CoA <=> Crotonoyl-CoA + Ammonia (R03030, EC 4.3.1.14). Catalysed by 3-aminobutyryl-CoA ammonia-lyase: ERS445057_00490.
* Acetoacetate + Butanoyl-CoA => Acetoacetyl-CoA. Butanoyl-CoA + Acetoacetate <=> Butanoic acid + Acetoacetyl-CoA (R01365, EC 2.8.3.9). Catalysed by acetate CoA/acetoacetate CoA-transferase alpha subunit: atoD (ERS445057_00503); acetate CoA/acetoacetate CoA-transferase beta subunit: ctfB (ERS445057_00504).
* D-Lysine <=> (2R,5S)-2,5-Diaminohexanoate (R02852, EC 5.4.3.3). Catalysed by beta-lysine 5,6-aminomutase alpha subunit: ERS445057_00496; beta-lysine 5,6-aminomutase beta subunit: ERS445057_00497.
* 4-Trimethylammoniobutanal => 4-Trimethylammoniobutanoate. 4-Trimethylammoniobutanal + NAD+ + H2O <=> 4-Trimethylammoniobutanoate + NADH + H+ (R03283, EC 1.2.1.3). Catalysed by aldehyde dehydrogenase (NAD+): aldA (ERS445057_01841).

Compounds on the reference map, across all species:
Acetyl-CoA; 2-Oxoglutarate; Glycine; Succinate; L-Lysine; Thiamin diphosphate; Butanoyl-CoA; Acetoacetate; 2-Oxoadipate; Acetoacetyl-CoA; L-Pipecolate; 5-Aminopentanoate; N6-(L-1,3-Dicarboxypropyl)-L-lysine; (S)-2,3,4,5-Tetrahydropyridine-2-carboxylate; Carnitine; Glutarate; Glutaryl-CoA; D-Lysine; Crotonoyl-CoA; L-2-Aminoadipate; 5-Aminopentanamide; (R)-2-Hydroxyglutarate; (3S)-3,6-Diaminohexanoate; (S)-3-Hydroxybutanoyl-CoA; 4-Trimethylammoniobutanal; 4-Trimethylammoniobutanoate; (3S,5S)-3,5-Diaminohexanoate; Procollagen 5-hydroxy-L-lysine; (3S)-3-Hydroxy-N6,N6,N6-trimethyl-L-lysine; Cadaverine; Protein lysine; N6-Acetyl-L-lysine; 5-Acetamidopentanoate; (S)-2-Hydroxyglutarate; 6-Amino-2-oxohexanoate; 5-Oxopentanoate; 5-Phosphooxy-L-lysine; (S)-5-Amino-3-oxohexanoic acid; N6,N6,N6-Trimethyl-L-lysine; D-Lysopine; L-2-Aminoadipate 6-semialdehyde; Delta1-Piperideine-2-carboxylate; 5-(D-Galactosyloxy)-L-lysine-procollagen; (2R,5S)-2,5-Diaminohexanoate; L-3-Aminobutyryl-CoA; Protein N6-methyl-L-lysine; Protein N6,N6-dimethyl-L-lysine; Protein N6,N6,N6-trimethyl-L-lysine; 6-Acetamido-2-oxohexanoate; 2-Amino-5-oxohexanoate; [Dihydrolipoyllysine-residue succinyltransferase] S-glutaryldihydrolipoyllysine; 5-Aminopentanal; Enzyme N6-(lipoyl)lysine; Enzyme N6-(dihydrolipoyl)lysine; L-Hydroxylysine; 4-Carboxy-1-hydroxybutyryl-ThPP

This pathway is Lysine degradation - Fusobacterium polymorphum.
KEGG pathway fpol00310
Class: Metabolism > Amino acid metabolism

Related pathways:
* Citrate cycle (TCA cycle); Lysine biosynthesis; Biotin metabolism
